A KEGG organism pathway
Organism: Streptomyces rubrolavendulae (Prokaryotes > Bacteria > Actinomycetota > Streptomyces)
The steps and any description are KEGG's general ones. This genome's genes are matched to them by orthology.

Reaction sequence 1:
1. 3-Phospho-D-glycerate => 3-Phosphonooxypyruvate. 3-Phospho-D-glycerate + NAD+ <=> 3-Phosphonooxypyruvate + NADH + H+ (R01513, EC 1.1.1.95). Catalysed by D-3-phosphoglycerate dehydrogenase / 2-oxoglutarate reductase: serA (A4G23_04076).
2. 3-Phosphonooxypyruvate => O-Phospho-L-serine. O-Phospho-L-serine + 2-Oxoglutarate <=> 3-Phosphonooxypyruvate + L-Glutamate (R04173, EC 2.6.1.52). Catalysed by phosphoserine aminotransferase: serC (A4G23_02358).
3. O-Phospho-L-serine => L-Serine. O-Phospho-L-serine + H2O <=> L-Serine + Orthophosphate (R00582, EC 3.1.3.3). Catalysed by phosphoserine phosphatase: serB (A4G23_01035).

Reaction sequence 2:
1. 5-Amino-6-(1-D-ribitylamino)uracil => 5-Amino-5-(4-hydroxybenzyl)-6-(D-ribitylimino)-5,6-dihydrouracil. 5-Amino-6-(1-D-ribitylamino)uracil + L-Tyrosine + S-Adenosyl-L-methionine <=> 5-Amino-5-(4-hydroxybenzyl)-6-(D-ribitylimino)-5,6-dihydrouracil + Iminoglycine + L-Methionine + 5'-Deoxyadenosine (R12161, EC 2.5.1.147). Catalysed by FO synthase: mqnE_1 (A4G23_02305).
2. 5-Amino-5-(4-hydroxybenzyl)-6-(D-ribitylimino)-5,6-dihydrouracil => 7,8-Didemethyl-8-hydroxy-5-deazariboflavin. 5-Amino-5-(4-hydroxybenzyl)-6-(D-ribitylimino)-5,6-dihydrouracil + S-Adenosyl-L-methionine <=> 7,8-Didemethyl-8-hydroxy-5-deazariboflavin + Ammonia + L-Methionine + 5'-Deoxyadenosine (R12162, EC 4.3.1.32). Catalysed by FO synthase: mqnE_1.
3. New starting compound: (2S)-2-Phospholactate => (2S)-Lactyl-2-diphospho-5'-guanosine. (2S)-2-Phospholactate + GTP <=> (2S)-Lactyl-2-diphospho-5'-guanosine + Diphosphate (R09397, EC 2.7.7.68). Catalysed by 2-phospho-L-lactate/phosphoenolpyruvate guanylyltransferase: cofC (A4G23_04119).
4. (2S)-Lactyl-2-diphospho-5'-guanosine + 7,8-Didemethyl-8-hydroxy-5-deazariboflavin => Coenzyme F420-0. 7,8-Didemethyl-8-hydroxy-5-deazariboflavin + (2S)-Lactyl-2-diphospho-5'-guanosine <=> Coenzyme F420-0 + GMP (R09398, EC 2.7.8.28). Catalysed by LPPG:FO 2-phospho-L-lactate transferase: cofD (A4G23_02039).
5. Coenzyme F420-0 => Coenzyme F420-1. Coenzyme F420-0 + GTP + L-Glutamate <=> Coenzyme F420-1 + GDP + Orthophosphate (R09399, EC 6.3.2.31). Catalysed by dehydro coenzyme F420 reductase / coenzyme F420-0:L-glutamate ligase / coenzyme F420-1:gamma-L-glutamate ligase: fbiB (A4G23_02040).
6. Coenzyme F420-1 => Coenzyme F420. Coenzyme F420-1 + GTP + L-Glutamate <=> Coenzyme F420 + GDP + Orthophosphate (R09400, EC 6.3.2.34). Catalysed by dehydro coenzyme F420 reductase / coenzyme F420-0:L-glutamate ligase / coenzyme F420-1:gamma-L-glutamate ligase: fbiB.

Reaction sequence 3 (genes listed for only part of it):
1. D-Ribulose 5-phosphate + Formaldehyde => D-arabino-Hex-3-ulose 6-phosphate. Reaction R05338. No gene is listed for this step.
2. D-arabino-Hex-3-ulose 6-phosphate => D-Fructose 6-phosphate. Reaction R05339. No gene is listed for this step.
3. D-Fructose 6-phosphate => D-Fructose 1,6-bisphosphate. ATP + D-Fructose 6-phosphate <=> ADP + D-Fructose 1,6-bisphosphate (R00756, EC 2.7.1.11). Catalysed by ATP-dependent phosphofructokinase / diphosphate-dependent phosphofructokinase: pfp_1 (A4G23_00511), pfp_2 (A4G23_04008).
4. D-Fructose 1,6-bisphosphate <=> D-Glyceraldehyde 3-phosphate. D-Fructose 1,6-bisphosphate <=> Glycerone phosphate + D-Glyceraldehyde 3-phosphate (R01068, EC 4.1.2.13). Catalysed by fructose-bisphosphate aldolase, class II: fbaA (A4G23_02450), fba (A4G23_02950).

Further reactions:
Glycine => L-Serine. 5,10-Methylenetetrahydrofolate + Glycine + H2O <=> Tetrahydrofolate + L-Serine (R00945, EC 2.1.2.1). Catalysed by glycine hydroxymethyltransferase: glyA_1 (A4G23_03510), glyA_2 (A4G23_03956), glyA2 (A4G23_04039).
2-Phospho-D-glycerate <=> Phosphoenolpyruvate. 2-Phospho-D-glycerate <=> Phosphoenolpyruvate + H2O (R00658, EC 4.2.1.11). Catalysed by enolase 1/2/3: eno (A4G23_02119).
Phosphoenolpyruvate => Oxaloacetate. Orthophosphate + Oxaloacetate <=> H2O + Phosphoenolpyruvate + CO2 (R00345, EC 4.1.1.31). Catalysed by phosphoenolpyruvate carboxylase: ppc (A4G23_02157).
Oxaloacetate => (S)-Malate. (S)-Malate + NAD+ <=> Oxaloacetate + NADH + H+ (R00342, EC 1.1.1.37). Catalysed by malate dehydrogenase: mdh (A4G23_03498).
Acetate <=> Acetyl phosphate. ATP + Acetate <=> ADP + Acetyl phosphate (R00315, EC 2.7.2.1). Catalysed by acetate kinase: ackA (A4G23_04006).
Acetyl phosphate <=> Acetyl-CoA. Acetyl-CoA + Orthophosphate <=> CoA + Acetyl phosphate (R00230, EC 2.3.1.8). Catalysed by phosphate acetyltransferase: pta (A4G23_04007).
Acetate <=> Acetyl-CoA. ATP + Acetate + CoA <=> AMP + Diphosphate + Acetyl-CoA (R00235, EC 6.2.1.1). Catalysed by acetyl-CoA synthetase: acsA_2 (A4G23_03024), acsA_3 (A4G23_04825).
(2R)-3-Sulfolactate => 3-Sulfopyruvate. (2R)-3-Sulfolactate + NAD+ <=> 3-Sulfopyruvate + NADH + H+ (R07136, EC 1.1.1.37). Catalysed by malate dehydrogenase: mdh.
D-Fructose 1,6-bisphosphate => D-Fructose 6-phosphate. D-Fructose 1,6-bisphosphate + H2O <=> D-Fructose 6-phosphate + Orthophosphate (R00762, EC 3.1.3.11). Catalysed by fructose-1,6-bisphosphatase II: glpX (A4G23_03700).
L-Serine => 5,10-Methylenetetrahydromethanopterin. L-Serine + 5,6,7,8-Tetrahydromethanopterin <=> 5,10-Methylenetetrahydromethanopterin + Glycine + H2O (R09099, EC 2.1.2.1). Catalysed by glycine hydroxymethyltransferase: glyA_1, glyA_2, glyA2.
2-Phospho-D-glycerate <=> 3-Phospho-D-glycerate (R01518, EC 5.4.2.11). Catalysed by 2,3-bisphosphoglycerate-dependent phosphoglycerate mutase: gpmA (A4G23_02489).
Phosphoenolpyruvate => Enolpyruvoyl-2-diphospho-5'-guanosine. Phosphoenolpyruvate + GTP <=> Enolpyruvoyl-2-diphospho-5'-guanosine + Diphosphate (R12646, EC 2.7.7.105). Catalysed by 2-phospho-L-lactate/phosphoenolpyruvate guanylyltransferase: cofC.
Enolpyruvoyl-2-diphospho-5'-guanosine + 7,8-Didemethyl-8-hydroxy-5-deazariboflavin => Dehydro coenzyme F420-0. Enolpyruvoyl-2-diphospho-5'-guanosine + 7,8-Didemethyl-8-hydroxy-5-deazariboflavin <=> GMP + Dehydro coenzyme F420-0 (R12648, EC 2.7.8.28). Catalysed by LPPG:FO 2-phospho-L-lactate transferase: cofD.
Dehydro coenzyme F420-0 => Coenzyme F420-0. Coenzyme F420-0 + FMN <=> Dehydro coenzyme F420-0 + Reduced FMN (R12720, EC 1.3.8.17). Catalysed by dehydro coenzyme F420 reductase / coenzyme F420-0:L-glutamate ligase / coenzyme F420-1:gamma-L-glutamate ligase: fbiB.
Formate => CO2. Formate + NAD+ <=> H+ + CO2 + NADH (R00519, EC 1.17.1.9). Catalysed by formate dehydrogenase major subunit: A4G23_05163.
S-(Hydroxymethyl)glutathione => S-Formylglutathione. S-(Hydroxymethyl)glutathione + NAD+ <=> S-Formylglutathione + NADH + H+ (R06983, EC 1.1.1.284). Catalysed by S-(hydroxymethyl)glutathione dehydrogenase / alcohol dehydrogenase: A4G23_00949.

Compounds on the reference map, across all species:
CO2; Pyruvate; Acetyl-CoA; Acetate; Oxaloacetate; Glycine; Glyoxylate; Formate; L-Serine; Formaldehyde; Phosphoenolpyruvate; L-Tyrosine; D-Fructose 6-phosphate; Tetrahydrofolate; Glycerone phosphate; D-Glyceraldehyde 3-phosphate; Methanol; 5,10-Methylenetetrahydrofolate; (S)-Malate; Hydroxypyruvate; Glycerone; 3-Phospho-D-glycerate; D-Ribulose 5-phosphate; Methylamine; Acetyl phosphate; D-Xylulose 5-phosphate; CO; D-Glycerate; 2-Oxoadipate; D-Fructose 1,6-bisphosphate; Tyramine; Dimethylamine; Trimethylamine; Sulfoacetaldehyde; 2-Phospho-D-glycerate; Methanofuran; Coenzyme F420; Formylmethanofuran; O-Phospho-L-serine; S-Formylglutathione; N-Methyl-L-glutamate; Reduced coenzyme F420; Trimethylamine N-oxide; 5,6,7,8-Tetrahydromethanopterin; 5-Formyl-5,6,7,8-tetrahydromethanopterin; Methane; 3-Phosphonooxypyruvate; Coenzyme M; 2-(Methylthio)ethanesulfonate; 5,10-Methenyltetrahydromethanopterin; L-Malyl-CoA; 5,10-Methylenetetrahydromethanopterin; 5-Methyl-5,6,7,8-tetrahydromethanopterin; Coenzyme B; 5-Amino-6-(1-D-ribitylamino)uracil; Coenzyme M 7-mercaptoheptanoylthreonine-phosphate heterodisulfide; 3-Sulfopyruvate; D-arabino-Hex-3-ulose 6-phosphate; (2R)-O-Phospho-3-sulfolactate; (2R)-3-Sulfolactate; S-(Hydroxymethyl)glutathione; (R)-(Homo)2-citrate; 2-Oxopimelate; 2-Oxosuberate; 7-Oxoheptanoic acid; 7-Mercaptoheptanoic acid; 7-Mercaptoheptanoylthreonine; (-)-threo-Iso(homo)2-citrate; (R)-(Homo)3-citrate; (-)-threo-Iso(homo)3-citrate; 5-Methyl-H4SPT; Tetrahydrosarcinapterin; Coenzyme F420-3; Coenzyme F420-1; Coenzyme F420-0; 7,8-Didemethyl-8-hydroxy-5-deazariboflavin; (2S)-Lactyl-2-diphospho-5'-guanosine; (2S)-2-Phospholactate; cis-(Homo)2-aconitate; cis-(Homo)3-aconitate; gamma-Glutamyltyramine; (5-Formylfuran-3-yl)methyl phosphate; [5-(Aminomethyl)furan-3-yl]methyl phosphate; [5-(Aminomethyl)furan-3-yl]methyl diphosphate; (4-{4-[2-(gamma-L-Glutamylamino)ethyl]phenoxymethyl}furan-2-yl)methanamine; 5-Amino-5-(4-hydroxybenzyl)-6-(D-ribitylimino)-5,6-dihydrouracil; Dehydro coenzyme F420-0; Enolpyruvoyl-2-diphospho-5'-guanosine

Name of this pathway: Methane metabolism - Streptomyces rubrolavendulae
KEGG pathway srn00680
Class: Metabolism > Energy metabolism

Methane is metabolized principally by methanotrophs and methanogens in the global carbon cycle. Methanotrophs consume methane as the only source of carbon, while methanogens produce methane as a metabolic byproduct. Methylotrophs, which are microorganisms that can obtain energy for growth by oxidizing one-carbon compounds, such as methanol and methane, are situated between methanotrophs and methanogens. Methanogens can obtain energy for growth by converting a limited number of substrates to methane under anaerobic conditions. Three types of methanogenic pathways are known: CO2 to methane, methanol to methane, and acetate to methane. Methanogens use 2-mercaptoethanesulfonate (CoM; coenzyme M) as the terminal methyl carrier in methanogenesis and have four enzymes for CoM biosynthesis. Coenzyme B-Coenzyme M heterodisulfide reductase (Hdr), requiring for the final reaction steps of methanogenic pathway, is divided into two types: cytoplasmic HdrABC in most methanogens and membrane-bound HdrED in Methanosarcina species. In methanotrophs and methyltrophs methane is oxidized to form formaldehyde, which is at the diverging point for further oxidation to CO2 for energy source and assimilation for biosynthesis. There are three pathways that convert formaldehyde to C2 or C3 compounds: serine pathway, ribulose monophosphate pathway, and xylulose monophosphate pathway. The first two pathways are found in prokaryotes and the third is found in yeast. As a special case of methylotrophs, various amines can be used as carbon sources in trimethylamine metabolism.

Modules complete in this genome:
Serine biosynthesis, glycerate-3P => serine (M00020)

Related pathways:
Glycolysis / Gluconeogenesis; Pentose phosphate pathway; Glycine, serine and threonine metabolism; Lysine biosynthesis; Glyoxylate and dicarboxylate metabolism; Other carbon fixation pathways; Riboflavin metabolism; Folate biosynthesis; Nitrogen metabolism; Sulfur metabolism
